One subsystem of EMBL GEMs Lentzea guizhouensis DHS C013, a genome-scale metabolic model of Lentzea guizhouensis DHS C013: 8 reactions and 22 genes.
The model file names no subsystems; reactions are grouped by the subsystem or pathway that their identifiers have in BiGG, VMH, KEGG or MetaCyc, so a group may be only a fragment of its pathway.

1. Alanyl aminopeptidase (cys-gly), EC 3.4.13.18
   Cys-Gly + H2O => L-Cysteine + Glycine  (cytosol)
   Genes: WP_065913909.1 or WP_065916573.1 or WP_065920775.1

2. Cysteine Desulfhydrase, EC 4.4.1.8
   L-Cysteine + H2O => Hydrogen sulfide + Ammonium + Pyruvate  (cytosol)
   Genes: WP_065917411.1 or WP_065920308.1 or WP_083268177.1

3. Cysteine synthase, EC 2.5.1.65
   O-Acetyl-L-serine + Hydrogen sulfide => Acetate + L-Cysteine + H+  (cytosol)
   Genes: WP_065914124.1 or WP_065915876.1 or WP_065918070.1 or WP_065921612.1

4. Sulfate adenyltransferase, EC 2.7.7.4
   ATP + GTP + H2O + Sulfate => Adenosine 5'-phosphosulfate + GDP + Phosphate + Diphosphate  (cytosol)
   Genes: WP_065915969.1 or (WP_065913792.1 and WP_065919233.1)

5. Adenylyl-sulfate kinase, EC 2.7.1.25
   Adenosine 5'-phosphosulfate + ATP => ADP + H+ + 3'-Phosphoadenylyl sulfate  (cytosol)
   Genes: WP_065913791.1 or WP_083268242.1 or WP_083268409.1 or (WP_065913792.1 and WP_065919233.1)

6. Phosphoadenylyl-sulfate reductase (thioredoxin), EC 1.8.4.8
   3'-Phosphoadenylyl sulfate + Reduced thioredoxin => 2 H+ + Adenosine 3',5'-bisphosphate + Sulfite + Oxidized thioredoxin  (cytosol)
   Genes: WP_053732153.1 or WP_065913800.1 or WP_065917367.1

7. 3',5'-bisphosphate nucleotidase, EC 3.1.3.7
   H2O + Adenosine 3',5'-bisphosphate => AMP + Phosphate  (cytosol)
   Genes: WP_065913797.1 or WP_065914192.1

8. Serine O-acetyltransferase, EC 2.3.1.30
   Acetyl-CoA + L-Serine <=> O-Acetyl-L-serine + CoA  (cytosol)
   Genes: WP_065917625.1

Subsystem: Cysteine Metabolism